Molybdopterin biosynthesis in Photorhabdus laumondii subsp. laumondii TTO1

Class: Cofactor biosynthesis. Proteins placed by automatic annotation (unreviewed entries).

Member: molybdopterin synthase (EC 2.8.1.12). Genes: moaE (plu1502, Q7N6P3)
  2 [molybdopterin-synthase sulfur-carrier protein]-C-terminal-Gly-aminoethanethioate + cyclic pyranopterin phosphate + H2O = molybdopterin + 2 [molybdopterin-synthase sulfur-carrier protein]-C-terminal Gly-Gly + 2 H(+) [RHEA:26333]
Member: molybdopterin adenylyltransferase (EC 2.7.7.75). Genes: mog (plu0569, Q7N8Z0)
  molybdopterin + ATP + H(+) = adenylyl-molybdopterin + diphosphate [RHEA:31331]
Member: molybdopterin molybdotransferase (EC 2.10.1.1). Genes: moeA (plu1540, Q7N6L0)
  adenylyl-molybdopterin + molybdate = Mo-molybdopterin + AMP + H(+) [RHEA:35047]
Other members. Genes: moaD (plu1501, Q7N6P4)
